# Lysine degradation - Beutenbergia cavernae
KEGG pathway bcv00310
Organism: Beutenbergia cavernae (Prokaryotes > Bacteria > Actinomycetota > Beutenbergia)
Projected from a reference pathway through KEGG orthologs, so not all of it need apply to this organism.
Class: Metabolism > Amino acid metabolism

[Reactions]
- 5-Oxopentanoate <=> Glutarate. 5-Oxopentanoate + NAD+ + H2O <=> Glutarate + NADH + H+ (R02401, EC 1.2.1.20). Catalysed by succinate-semialdehyde dehydrogenase / glutarate-semialdehyde dehydrogenase: Bcav_0735, Bcav_1896.
- (S)-2-Hydroxyglutarate => 2-Oxoglutarate. (S)-2-Hydroxyglutarate + Quinone <=> 2-Oxoglutarate + Hydroquinone (R12217, EC 1.1.5.13). Catalysed by (S)-2-hydroxyglutarate dehydrogenase: Bcav_1187.
- Acetoacetyl-CoA => Acetyl-CoA. 2 Acetyl-CoA <=> CoA + Acetoacetyl-CoA (R00238, EC 2.3.1.9). Catalysed by acetyl-CoA C-acetyltransferase: Bcav_3845, Bcav_3585.
- Enzyme N6-(dihydrolipoyl)lysine => Enzyme N6-(lipoyl)lysine. Enzyme N6-(dihydrolipoyl)lysine + NAD+ <=> Enzyme N6-(lipoyl)lysine + NADH + H+ (R07618, EC 1.8.1.4). Catalysed by dihydrolipoyl dehydrogenase: Bcav_1863, Bcav_0507.
- 4-Trimethylammoniobutanal => 4-Trimethylammoniobutanoate. 4-Trimethylammoniobutanal + NAD+ + H2O <=> 4-Trimethylammoniobutanoate + NADH + H+ (R03283, EC 1.2.1.3). Catalysed by aldehyde dehydrogenase (NAD+): Bcav_0209.

[Compounds on the reference map, across all species]
Acetyl-CoA; 2-Oxoglutarate; Glycine; Succinate; L-Lysine; Thiamin diphosphate; Butanoyl-CoA; Acetoacetate; 2-Oxoadipate; Acetoacetyl-CoA; L-Pipecolate; 5-Aminopentanoate; N6-(L-1,3-Dicarboxypropyl)-L-lysine; (S)-2,3,4,5-Tetrahydropyridine-2-carboxylate; Carnitine; Glutarate; Glutaryl-CoA; D-Lysine; Crotonoyl-CoA; L-2-Aminoadipate; 5-Aminopentanamide; (R)-2-Hydroxyglutarate; (3S)-3,6-Diaminohexanoate; (S)-3-Hydroxybutanoyl-CoA; 4-Trimethylammoniobutanal; 4-Trimethylammoniobutanoate; (3S,5S)-3,5-Diaminohexanoate; Procollagen 5-hydroxy-L-lysine; (3S)-3-Hydroxy-N6,N6,N6-trimethyl-L-lysine; Cadaverine; Protein lysine; N6-Acetyl-L-lysine; 5-Acetamidopentanoate; (S)-2-Hydroxyglutarate; 6-Amino-2-oxohexanoate; 5-Oxopentanoate; 5-Phosphooxy-L-lysine; (S)-5-Amino-3-oxohexanoic acid; N6,N6,N6-Trimethyl-L-lysine; D-Lysopine; L-2-Aminoadipate 6-semialdehyde; Delta1-Piperideine-2-carboxylate; 5-(D-Galactosyloxy)-L-lysine-procollagen; (2R,5S)-2,5-Diaminohexanoate; L-3-Aminobutyryl-CoA; Protein N6-methyl-L-lysine; Protein N6,N6-dimethyl-L-lysine; Protein N6,N6,N6-trimethyl-L-lysine; 6-Acetamido-2-oxohexanoate; 2-Amino-5-oxohexanoate; [Dihydrolipoyllysine-residue succinyltransferase] S-glutaryldihydrolipoyllysine; 5-Aminopentanal; Enzyme N6-(lipoyl)lysine; Enzyme N6-(dihydrolipoyl)lysine; L-Hydroxylysine; 4-Carboxy-1-hydroxybutyryl-ThPP

[Related pathways]
- Citrate cycle (TCA cycle); Lysine biosynthesis; Penicillin and cephalosporin biosynthesis; Biotin metabolism
